Organism: Geodermatophilus normandii. Proteins placed by automatic annotation (unreviewed entries).

Sub-pathway: isopentenyl diphosphate from 1-deoxy-D-xylulose 5-phosphate
Step 1 of 6: 1-deoxy-D-xylulose-5-phosphate reductoisomerase (EC 1.1.1.267). Genes: dxr (JD79_02447, A0A317QHZ3)
  2-C-methyl-D-erythritol 4-phosphate + NADP(+) = 1-deoxy-D-xylulose 5-phosphate + NADPH + H(+) [RHEA:13717]
Step 2 of 6: 2-C-methyl-D-erythritol 4-phosphate cytidylyltransferase (EC 2.7.7.60). Genes: ispD (JD79_00682, A0A317QCY3)
  2-C-methyl-D-erythritol 4-phosphate + CTP + H(+) = 4-CDP-2-C-methyl-D-erythritol + diphosphate [RHEA:13429]
Step 3 of 6: 4-(cytidine 5'-diphospho)-2-C-methyl-D-erythritol kinase (EC 2.7.1.148). Genes: ispE (JD79_00545, A0A317QGI8)
  4-CDP-2-C-methyl-D-erythritol + ATP = 4-CDP-2-C-methyl-D-erythritol 2-phosphate + ADP + H(+) [RHEA:18437]
Step 4 of 6: 2-C-methyl-D-erythritol 2,4-cyclodiphosphate synthase (EC 4.6.1.12). Genes: ispF (JD79_00681, A0A317QFJ5)
  4-CDP-2-C-methyl-D-erythritol 2-phosphate = 2-C-methyl-D-erythritol 2,4-cyclic diphosphate + CMP [RHEA:23864]
Step 5 of 6: (E)-4-hydroxy-3-methylbut-2-enyl-diphosphate synthase (flavodoxin) (EC 1.17.7.3). Genes: ispG (JD79_02450, A0A317QKK1)
  (2E)-4-hydroxy-3-methylbut-2-enyl diphosphate + oxidized [flavodoxin] + H2O + 2 H(+) = 2-C-methyl-D-erythritol 2,4-cyclic diphosphate + reduced [flavodoxin] [RHEA:43604]
Step 6 of 6: 4-hydroxy-3-methylbut-2-enyl diphosphate reductase (EC 1.17.7.4). Genes: ispH (JD79_00391, A0A317QE49)
  dimethylallyl diphosphate + 2 oxidized [2Fe-2S]-[ferredoxin] + H2O = (2E)-4-hydroxy-3-methylbut-2-enyl diphosphate + 2 reduced [2Fe-2S]-[ferredoxin] + 2 H(+) [RHEA:24825]
  isopentenyl diphosphate + 2 oxidized [2Fe-2S]-[ferredoxin] + H2O = (2E)-4-hydroxy-3-methylbut-2-enyl diphosphate + 2 reduced [2Fe-2S]-[ferredoxin] + 2 H(+) [RHEA:24488]

Pathway: isopentenyl diphosphate biosynthesis via DXP pathway (isoprenoid biosynthesis) in Geodermatophilus normandii.
